Two-component system - Bifidobacterium angulatum
KEGG pathway bang02020
Organism: Bifidobacterium angulatum (Prokaryotes > Bacteria > Actinomycetota > Bifidobacterium)
Derived from the reference map by orthology, which does not show that the pathway is active here.
Class: Environmental Information Processing > Signal transduction

Two-component signal transduction systems enable bacteria to sense, respond, and adapt to changes in their environment or in their intracellular state. Each two-component system consists of a sensor protein-histidine kinase (HK) and a response regulator (RR). In the prototypical two-component pathway, the sensor HK phosphorylates its own conserved His residue in response to a signal(s) in the environment. Subsequently, the phosphoryl group of HK is transferred onto a specific Asp residue on the RR. The activated RR can then effect changes in cellular physiology, often by regulating gene expression. Two-component pathways thus often enable cells to sense and respond to stimuli by inducing changes in transcription.

## Interactions and regulation (reference wiring, genes placed by orthology)
- Key: -> activation, -| inhibition, => induced expression, =| repressed expression, --- binding, -+- dissociation, ..> indirect effect, -/- lost interaction, ... state change.
- Orthophosphate is linked to BBAG_0241 [senX3]/BBAG_1284 [senX3] (relation type not given)
- BBAG_0241 [senX3]/BBAG_1284 [senX3] -> BBAG_0242 [regX3] (phosphorylation)
- BBAG_0242 [regX3] => BBAG_0951 [ALP]; BBAG_0243 [pstS]; BBAG_0241 [senX3]/BBAG_1284 [senX3]
- BBAG_1388 [glnD] -> BBAG_1389 [glnB]
- BBAG_0989 [nisK] -> BBAG_0990 [nisR] (phosphorylation)
- BBAG_0990 [nisR] => BBAG_0989 [nisK]; BBAG_0990 [nisR]; BBAG_0994 [nisF]; BBAG_0993 [nisE]; BBAG_0992 [nisG]

## Genes
- BBAG_0951: alkaline phosphatase [K01077; EC 3.1.3.1]
- BBAG_0241: two-component sensor kinase [K07768; EC 2.7.13.3]
- BBAG_1284: two-component sensor kinase [K07768; EC 2.7.13.3]
- BBAG_0242: two-component response regulator [K07776]
- BBAG_0243: phosphate ABC transporter substrate binding component [K02040]
- BBAG_1515: putative protease [K08372; EC 3.4.21.-]
- BBAG_0001: chromosomal replication initiator protein DnaA [K02313]
- BBAG_0989: two-component sensor kinase [K20487; EC 2.7.13.3]
- BBAG_0990: two-component response regulator [K20488]
- BBAG_0994: ABC transporter ATP-binding component [K20490]
- BBAG_0993: conserved hypothetical protein [K20491]
- BBAG_0992: hypothetical protein [K20492]
- BBAG_1377: conserved hypothetical protein [K02283; EC 7.4.2.8]
- BBAG_1378: conserved hypothetical protein [K12510]
- BBAG_1388: uridylyltransferase [K00990; EC 2.7.7.59]
- BBAG_1389: nitrogen regulatory protein [K04751]
- BBAG_1112: glutamine synthase [K01915; EC 6.3.1.2]
- BBAG_0496: glutamine synthase [K01915; EC 6.3.1.2]
- BBAG_0528: conserved hypothetical protein [K02650]
- BBAG_1258: putative transcriptional regulator [K10914]
- BBAG_1275: phosphatase [K25307; EC 3.1.3.48]
- BBAG_0212: conserved hypothetical protein [K25307; EC 3.1.3.48]
